3-dehydroquinate biosynthesis I

Organism: Oryza rufipogon
Source: OrufipogonCyc enzyme list, placed on PMN pathways by enzyme name (computationally predicted pathway/genome database)

Reactions in order:
1. phosphoenolpyruvate + D-erythrose 4-phosphate + H2O => 3-deoxy-D-arabino-heptulosonate 7-phosphate + phosphate (EC 2.5.1.54; DAHPSYN-RXN)
   enzyme: 3-deoxy-7-phosphoheptulonate synthase, encoded by ORUFI02G16410, ORUFI10G19990, ORUFI07G23710, ORUFI03G20630, ORUFI08G20730
2. 3-deoxy-D-arabino-heptulosonate 7-phosphate => 3-dehydroquinate + phosphate (EC 4.2.3.4; 3-DEHYDROQUINATE-SYNTHASE-RXN)
   enzyme: 3-dehydroquinate synthase, encoded by ORUFI09G19430

Genes (6): ORUFI02G16410, ORUFI10G19990, ORUFI07G23710, ORUFI03G20630, ORUFI08G20730, ORUFI09G19430

Identifier: PWY-6164
Pathway class: 3-Dehydroquinate Biosynthesis
Part of: chorismate biosynthesis I
Linked pathways: D-erythrose 4-phosphate -> pentose phosphate pathway (non-oxidative branch); 3-dehydroquinate -> chorismate biosynthesis from 3-dehydroquinate; phosphoenolpyruvate -> Glycolysis
Evidence in the reference record: experimental

Summary (from the reference record of this pathway):
Chorismate is an intermediate in the synthesis of three amino acids: L-phenylalanine, L-tyrosine and L-tryptophan. In addition it is a precursor of folic acid, ubiquinone, menaquinone, and enterochelin [PMID 4200844]. Chorismate is synthesized from 3-dehydroquinate, which can be synthesized in different pathways in different organisms. In this pathway, which describes 3-dehydroquinate biosynthesis in bacteria, it is synthesized from the common central metabolism intermediate D-erythrose 4-phosphate in two steps. The pathway describes the first part of the shikimate pathway (see chorismate biosynthesis I), and is found in prokaryotes (mostly bacteria) and several eukaryotes, including ascomycete fungi, apicomplexans, plants and algae [PMID 16963634]. In Escherichia coli, the first reaction in the pathway is catalyzed by three separate enzymes, each of which is subject to feedback inhibition by one of the three amino acids that are synthesized from chorismate - L-phenylalanine, L-tyrosine and L-tryptophan. The enzyme subject to regulation by tryptophan (encoded by aroH) cannot be inhibited more than 60 percent, ensuring that sufficient enzymatic activity is present to permit synthesis of the other four metabolites synthesized from chorismate even in the presence of all three amino acids.
